Carbohydrate metabolism > nucleotide sugar biosynthesis > UDP-D-glucuronic acid biosynthesis > myo-inositol oxidation pathway (MIOP)
Triticum aestivum, MapMan bin assignment (PLAZA 5.0)

Identifier: 3.13.3.2
Parent bin: Carbohydrate metabolism > nucleotide sugar biosynthesis > UDP-D-glucuronic acid biosynthesis
Child terms with annotated genes: Carbohydrate metabolism > nucleotide sugar biosynthesis > UDP-D-glucuronic acid biosynthesis > myo-inositol oxidation pathway (MIOP) > myo-inositol oxygenase (3); Carbohydrate metabolism > nucleotide sugar biosynthesis > UDP-D-glucuronic acid biosynthesis > myo-inositol oxidation pathway (MIOP) > D-glucuronic acid kinase (3); Carbohydrate metabolism > nucleotide sugar biosynthesis > UDP-D-glucuronic acid biosynthesis > myo-inositol oxidation pathway (MIOP) > multifunctional UDP-monosaccharide pyrophosphorylase (3)

Carbohydrate metabolism > nucleotide sugar biosynthesis > UDP-D-glucuronic acid biosynthesis > myo-inositol oxidation pathway (MIOP) > myo-inositol oxygenase (3):
LOC123165782, LOC123158613, LOC123148000

Carbohydrate metabolism > nucleotide sugar biosynthesis > UDP-D-glucuronic acid biosynthesis > myo-inositol oxidation pathway (MIOP) > D-glucuronic acid kinase (3):
TraesCS6D03G0144600, LOC123135892, TraesCS6A03G0158800

Carbohydrate metabolism > nucleotide sugar biosynthesis > UDP-D-glucuronic acid biosynthesis > myo-inositol oxidation pathway (MIOP) > multifunctional UDP-monosaccharide pyrophosphorylase (3):
LOC123157133, LOC123148643, LOC123163925
